reductive TCA cycle I in Cladosiphon okamuranus
Subsystem of cokagem C.okamuranus carotenoid curated, a genome-scale metabolic model of Cladosiphon okamuranus. It holds 9 reactions and 17 genes.

- citrate ⇌ cis-aconitate + H2O in the cytosol. aconitate hydratase, encoded by (g7787.t1) or (g9421.t1).
- H2O + cis-aconitate ⇌ D-threo-isocitrate in the cytosol. cis-aconitate hydratase, encoded by (g7787.t1) or (g9421.t1).
- D-threo-isocitrate + NADP+ ⇌ 2-oxoglutarate + CO2 + NADPH in the cytosol. isocitrate dehydrogenase, encoded by g10656.t1.
- citrate + CoA + ATP → ADP + oxaloacetate + phosphate + acetyl-CoA in the cytosol. ATP-citrate synthase, encoded by g16675.t1.
- 2 an oxidized ferredoxin [iron-sulfur] cluster + pyruvate + CoA ⇌ acetyl-CoA + H+ + CO2 + 2 a reduced ferredoxin [iron-sulfur] cluster in the cytosol. pyruvate oxidoreductase, encoded by (g6722.t1) or (g16637.t1) or (g14829.t1).
- NAD+ + (S)-malate ⇌ NADH + oxaloacetate + H+ in the cytosol. malate dehydrogenase, encoded by (g12706.t1) or (g14471.t1) or (g9621.t1) or (g15514.t1) or (g16860.t1) or (g17236.t1).
- (S)-malate ⇌ fumarate + H2O in the cytosol. fumarase C, encoded by (g3749.t1) or (g15112.t1).
- hydrogencarbonate + phosphoenolpyruvate → phosphate + oxaloacetate in the cytosol. phosphoenolpyruvate carboxylase, encoded by g10306.t1.
- CoA + ATP + succinate ⇌ succinyl-CoA + phosphate + ADP in the cytosol. succinyl-CoA synthetase, encoded by g8955.t1.

Genes: g7787.t1, g9421.t1, g16675.t1, g3749.t1, g15112.t1, g10656.t1, g12706.t1, g14471.t1, g9621.t1, g15514.t1, g16860.t1, g17236.t1, g10306.t1, g6722.t1, g16637.t1, g14829.t1, g8955.t1